IMP biosynthesis via de novo pathway in Labeo rohita

Class: Purine metabolism. Proteins placed by automatic annotation (unreviewed entries).

Sub-pathway: 5-amino-1-(5-phospho-D-ribosyl)imidazole-4-carboxamide from 5-amino-1-(5-phospho-D-ribosyl)imidazole-4-carboxylate
Step 2 of 2: adenylosuccinate lyase (EC 4.3.2.2). Genes: ROHU_005926 (A0A498MZR2), ROHU_005927 (A0A498N0W0)
  N(6)-(1,2-dicarboxyethyl)-AMP = fumarate + AMP [RHEA:16853]
  (2S)-2-[5-amino-1-(5-phospho-beta-D-ribosyl)imidazole-4-carboxamido]succinate = 5-amino-1-(5-phospho-beta-D-ribosyl)imidazole-4-carboxamide + fumarate [RHEA:23920]

Sub-pathway: IMP from 5-formamido-1-(5-phospho-D-ribosyl)imidazole-4-carboxamide
Step 1 of 1: IMP cyclohydrolase (EC 3.5.4.10); phosphoribosylaminoimidazolecarboxamide formyltransferase (EC 2.1.2.3). Genes: ROHU_018087 (A0A498NBQ9)
  IMP + H2O = 5-formamido-1-(5-phospho-D-ribosyl)imidazole-4-carboxamide [RHEA:18445]
  (6R)-10-formyltetrahydrofolate + 5-amino-1-(5-phospho-beta-D-ribosyl)imidazole-4-carboxamide = 5-formamido-1-(5-phospho-D-ribosyl)imidazole-4-carboxamide + (6S)-5,6,7,8-tetrahydrofolate [RHEA:22192]
  10-formyldihydrofolate + 5-amino-1-(5-phospho-beta-D-ribosyl)imidazole-4-carboxamide = 5-formamido-1-(5-phospho-D-ribosyl)imidazole-4-carboxamide + 7,8-dihydrofolate [RHEA:59144]

Not placed at a step:
Other members. Genes: ROHU_027469 (A0A498M6V0), ROHU_027465 (A0A498MBH2), ROHU_027468 (A0A498MHY3), ROHU_020657 (A0A498MUQ6), ROHU_022305 (A0A498MXI8), ROHU_002713 (A0A498NY96)
